# Fructose and mannose metabolism - Borreliella andersonii
KEGG pathway band00051
Organism: Borreliella andersonii (Prokaryotes > Bacteria > Spirochaetota > Borreliella)
Derived from the reference map by orthology, which does not show that the pathway is active here.
Only part of this genome's gene assignments is listed here.
Class: Metabolism > Carbohydrate metabolism

Reactions
- D-Fructose 6-phosphate <=> D-Mannose 6-phosphate. D-Mannose 6-phosphate <=> D-Fructose 6-phosphate (R00772, EC 5.3.1.8). Catalysed by mannose-6-phosphate isomerase: manA (QIA45_01995).
- D-Fructose 6-phosphate => D-Fructose 1,6-bisphosphate. ATP + D-Fructose 6-phosphate <=> ADP + D-Fructose 1,6-bisphosphate (R00756, EC 2.7.1.11). Catalysed by 6-phosphofructokinase 1: QIA45_03660.
- D-Fructose 1,6-bisphosphate <=> D-Glyceraldehyde 3-phosphate. D-Fructose 1,6-bisphosphate <=> Glycerone phosphate + D-Glyceraldehyde 3-phosphate (R01068, EC 4.1.2.13). Catalysed by fructose-bisphosphate aldolase, class II: fbaA (QIA45_02195).
- D-Glyceraldehyde 3-phosphate <=> Glycerone phosphate (R01015, EC 5.3.1.1). Catalysed by triosephosphate isomerase (TIM): tpiA (QIA45_00265).
- D-Fructose 1-phosphate <=> Glycerone phosphate + D-Glyceraldehyde (R02568, EC 4.1.2.13). Catalysed by fructose-bisphosphate aldolase, class II: fbaA.
- D-Fructose 1-phosphate => D-Fructose 1,6-bisphosphate. ATP + D-Fructose 1-phosphate <=> ADP + D-Fructose 1,6-bisphosphate (R13203, EC 2.7.1.56). Catalysed by 1-phosphofructokinase: pfkB (QIA45_03165).
